L4f_c (haecon-GEM): Glycerophospholipid metabolism
Organism: Haemonchus contortus
11 reactions and 19 genes.

reaction | equation | compartment | EC | gene rule | PMID
acyl-CoA:sn-glycerol-3-phosphate 1-O-acyltransferase | sn-glycerol-3-phosphate + acyl-CoA pool → CoA + 1-acylglycerol-3P pool | mitochondria | 2.3.1.15 | V3C99_015203 or V3C99_017416 | -
acyl-CoA:1-acyl-sn-glycerol-3-phosphate 2-O-acyltransferase | 1-acylglycerol-3P pool + acyl-CoA pool → CoA + phosphatidate-CL pool | mitochondria | 2.3.1.51 | V3C99_003853 or V3C99_015392 or V3C99_017043 or V3C99_018559 | -
MAR00581 | CTP + H+ + phosphatidate-CL pool → CDP-diacylglycerol-CL pool + PPi | mitochondria | 2.7.7.41 | V3C99_009634 | -
1,2-diacyl-sn-glycerol 3-phosphate phosphohydrolase | H2O + phosphatidate-LD-PE pool → 1,2-diacylglycerol-LD-PE pool + Pi | cytosol | 3.1.3.4 | V3C99_010606 or V3C99_012321 or V3C99_014798 | -
Acyl-CoA:1-acyl-sn-glycero-3-phosphocholine O-acyltransferase | 2-lysolecithin pool + acyl-CoA pool → CoA + PC-LD pool | cytosol | 2.3.1.23 | V3C99_007516 | -
phosphatidylethanolamine 2-acylhydrolase | H2O + PE-LD pool → 1-acyl-PE pool + H+ + fatty acid pool | cytosol | 3.1.1.4 | V3C99_002843 or V3C99_013268 or V3C99_013269 or V3C99_017598 or V3C99_018498 | -
MAR07597 | alkyl-glycerone-3-phosphate + 2 H+ + NADPH + fatty acid pool → 2-acyl-1-alkyl-sn-glycero-3-phosphate + H2O + NADP+ | cytosol | - | - | -
CTP:ethanolamine-phosphate cytidylyltransferase | CTP + ethanolamine-phosphate + H+ → CDP-ethanolamine + PPi | cytosol | 2.7.7.14 | V3C99_017156 | -
1-Acyl-glycerone-3-phosphate:long-chain-alcohol O-3-phospho-2-oxopropanyltransferase | acylglycerone-phosphate + Hydroxy Alkyl Chain → alkyl-glycerone-3-phosphate + H+ + fatty acid pool | peroxisome | 2.5.1.26 | V3C99_000194 | -
plasmanylethanolamine,ferrocytochrome b5:oxygen oxidoreductase (plasmenylethanolamine-forming) | 1-alkyl-2-acylglycerophosphoethanolamine + H+ + NADPH + O2 → 2 H2O + NADP+ + O-1-alk-1-enyl-2-acyl-sn-glycero-3-phosphoethanolamine | cytosol | 1.14.99.19 | - | -
Cardiolipin Synthase (Homo Sapiens) | PG-CL pool + CDP-diacylglycerol-CL pool → CL pool + CMP + H+ | cytosol | 2.3.1.21 | V3C99_015308 | -

Genes: V3C99_015203, V3C99_017416, V3C99_003853, V3C99_015392, V3C99_017043, V3C99_018559, V3C99_009634, V3C99_010606, V3C99_012321, V3C99_014798, V3C99_007516, V3C99_002843, V3C99_013268, V3C99_013269, V3C99_017598, V3C99_018498, V3C99_017156, V3C99_000194, V3C99_015308